# prostanoid biosynthetic pathway

Organism: Sus scrofa
Source: Rat Genome Database Pathway Ontology annotations
Evidence codes: ISO sequence orthology

Those metabolic reactions involved in the synthesis of prostanoids, a class of eicosanoids that includes several families and which has important roles in the immune and vascular systems.

Genes annotated directly (2):
- PTGS2 (prostaglandin-endoperoxide synthase 2): ISO PMID:22679221
- PTGS1 (prostaglandin-endoperoxide synthase 1): ISO PMID:22679221

Further genes annotated to more specific terms (13):
- AKR1A1 (aldo-keto reductase family 1 member A1)
- AKR1B1 (aldo-keto reductase family 1 member B)
- AKR1C1 (aldo-keto reductase family 1, member C1)
- AKR1C3 (aldo-keto reductase family 1 member C3)
- HPGDS (hematopoietic prostaglandin D synthase)
- LOC110256483 (carbonyl reductase [NADPH] 1-like)
- PRXL2B (peroxiredoxin like 2B)
- PTGDS (prostaglandin D2 synthase)
- PTGES (prostaglandin E synthase)
- PTGES2 (prostaglandin E synthase 2)
- PTGES3 (prostaglandin E synthase 3)
- PTGIS (prostaglandin I2 synthase)
- TBXAS1 (thromboxane A synthase 1)

Identifier: PW:0001243
Parent terms: is a eicosanoid biosynthetic pathway; is a prostanoid metabolic pathway
Child terms with annotated genes: prostaglandin biosynthetic pathway (11); thromboxane biosynthetic pathway (1); prostacyclin biosynthetic pathway (1)
